Organism: Zostera marina
Source: MapMan bin assignment (PLAZA 5.0)

Phosphodiesterase (1):
Zosma03g31970

Component peptidase (3):
Zosma03g06040, Zosma1151g00020, Zosma640g00020

MapMan bin: DNA damage response > DNA-protein crosslink (DPC) repair
Identifier: 14.10
Parent bin: DNA damage response
Child terms with annotated genes: DNA damage response > DNA-protein crosslink (DPC) repair > tyrosyl-DNA phosphodiesterase (TDP1) (1); DNA damage response > DNA-protein crosslink (DPC) repair > protein component peptidase (WSS1a) (3)
